A KEGG organism pathway
Organism: Woeseia oceani (Prokaryotes > Bacteria > other Gammaproteobacteria > Woeseia)
Projected from a reference pathway through KEGG orthologs, so not all of it need apply to this organism.

Genes:
  BA177_07340: flagellar hook-basal body complex protein FliE [K02408]
  BA177_07345: flagellar M-ring protein FliF [K02409]
  BA177_07350: flagellar motor switch protein FliG [K02410]
  BA177_07355: hypothetical protein [K02411]
  BA177_07360: flagellar protein export ATPase FliI [K02412; EC 7.4.2.8]
  BA177_07365: flagellar export protein FliJ [K02413]
  BA177_07370: hypothetical protein [K02414]
  BA177_07375: hypothetical protein [K02415]
  BA177_07380: hypothetical protein [K02416]
  BA177_07385: flagellar motor switch protein FliN [K02417]
  BA177_07390: flagellar biosynthetic protein FliO [K02418]
  BA177_07395: flagellar biosynthetic protein FliP [K02419]
  BA177_07400: EscS/YscS/HrcS family type III secretion system export apparatus protein [K02420]
  BA177_07405: flagellar biosynthetic protein FliR [K02421]
  BA177_07415: flagellar biosynthesis protein FlhA [K02400]
  BA177_07410: flagellar biosynthesis protein FlhB [K02401]
  BA177_07240: flagella basal body P-ring formation protein FlgA [K02386]
  BA177_07245: flagellar basal-body rod protein FlgB [K02387]
  BA177_07250: flagellar basal body rod protein FlgC [K02388]
  BA177_07255: hypothetical protein [K02389]
  BA177_07260: flagellar biosynthesis protein FlgE [K02390]
  BA177_07265: flagellar basal-body rod protein FlgF [K02391]
  BA177_07270: flagellar basal-body rod protein FlgG [K02392]
  BA177_07275: flagellar basal body L-ring protein [K02393]
  BA177_07280: flagellar biosynthesis protein FlgI [K02394]
  BA177_07285: hypothetical protein [K02395]
  BA177_07290: flagellar hook-associated protein FlgK [K02396]
  BA177_07295: flagellar hook-associated protein 3 [K02397]
  BA177_07300: flagellin [K02406]
  BA177_07310: hypothetical protein [K02407]
  BA177_07315: flagellar export chaperone FliS [K02422]
  BA177_07320: hypothetical protein [K02423]
  BA177_07460: flagellar motor protein PomA [K02556]
  BA177_07455: hypothetical protein [K02557]
  BA177_07230: hypothetical protein [K02399]
  BA177_14550: RNA polymerase sigma factor RpoD [K03086]
  BA177_07325: hypothetical protein [K10941]
  BA177_07470: hypothetical protein [K10941]
  BA177_14300: hypothetical protein [K03092]
  BA177_07335: sigma-54-dependent Fis family transcriptional regulator [K10943]
  BA177_07430: RNA polymerase sigma factor FliA [K02405]

Name of this pathway: Flagellar assembly - Woeseia oceani
KEGG pathway woc02040
Class: Cellular Processes > Cell motility
